Exchange and demand reactions in Algoriphagus vanfongensis DSM 17529
Subsystem of EMBL GEMs Algoriphagus vanfongensis DSM 17529, a genome-scale metabolic model of Algoriphagus vanfongensis DSM 17529. It holds 140 reactions.

Boundary reactions, extracellular space, both ways: D-Glucose; H2O; 1,4-alpha-D-glucan; H+; 2-Phosphoglycolate; L-Leucine; 3-Methylbutanoic acid; L-Alanine; Chloride; 5-Dehydro-D-gluconate; L-Arabinose; 4-Aminobutanoate; Acetaldehyde; Acetate; Choline; Phosphate; Ammonium; L-Malate; D-Alanyl-D-alanine; L-Asparagine; D-Alanine; L-Glutamine; Glycine; L-Serine; L-Threonine; AMP; Cys-Gly; Maltose; Amylose (n=300 repeat units, alpha-1,4-glc); D Arabinose; Fe3+; Ornithine; L-Aspartate; Arsenite; Arsenate; Potassium; L-Proline; Cellobiose; Methanol; Butyrate (n-C4:0); Calcium; Cellulose (n=4 repeating units); Choline sulfate; Citrate; Magnesium; Mn2+; Co2+; Zinc; Succinate; Formate; Oxalate; CO2; Cu2+; Cu+; O2; L-Glutamate; Cytidine; Decanoate (n-C10:0); Deoxycytidine; D-Serine; Celluose (n=500 repeating units, beta-1,4 glc); D-Galacturonate; Ethanolamine; Ethanol; H2; Fe2+; Enterochelin; Fe-enterobactin; D-Fructose; L-Fucose; Sn-Glycero-3-phosphoethanolamine; Glycerophosphoglycerol; D-Galactose; Galactitol; Reduced glutathione; D-Gluconate; D-Glucuronate; Beta-1,3/1,4-glucan (Barley, n=1500, Glc beta1->3,4 Glc); Beta-1,3/1,4-glucan (Barley, n=6, Glc beta1->3,4 Glc); Beta-1,3/1,4-glucan (Barley, n=4, Glc beta1->3,4 Glc); D-Glyceraldehyde; Glycine betaine; Glycolate; Glycogen (n=1500 repeat units) (glc alpha 1,4/6 glc); Glycerol; Oxidized glutathione; Hydrogen peroxide; Guanine; Hydrogen sulfide; 4-Hydroxyphenylacetate; Hypoxanthine; Hexanoate (n-C6:0); Taurine; Isobutyrate; L-Idonate; L-Isoleucine; Myo-Inositol; KDO(2)-lipid IV(A); Lactose; KDO(2)-lipid (A); L-Lactate; Laminaribiose; Laminarin (n=30 repeat units, beta -1,3 glc); Maltoheptaose; Molybdate; Undecaprenyl diphosphate; NMN; Nitrite; Nitrate; Uridine; Undecaprenyl diphosphate galactose-rhamnose-mannose-abequose-acetyl; Octanoate (n-C8:0); Phenylacetic acid; Phthiocerol dimycocerosate A (Mtb); Propionate (n-C3:0); Putrescine; Pyruvate; Sulfate; Urate; L-Valine; Raffinose; Spermidine; Urea; L-Rhamnose; Salmochelin-S4-Fe-III; Salmochelin-S4; D-Sorbitol; Sulfite; Sulfur; Thiamin; Thymidine; Toluene; Thiosulfate; Undecaprenyl phosphate; D-Xylose; L-Xylulose.
Boundary reactions, cytosol, leaves the system: 5'-deoxyribose; Bis-molybdopterin guanine dinucleotide; Heme O; Siroheme.